L-proline biosynthesis in Silvibacterium dinghuense

Class: Amino-acid biosynthesis. Proteins placed by automatic annotation (unreviewed entries).

Sub-pathway: L-proline from L-glutamate 5-semialdehyde
Step 1 of 1: pyrroline-5-carboxylate reductase (EC 1.5.1.2). Genes: proC (ESZ00_18225, A0A4Q1S8S7)
  L-proline + NADP(+) = (S)-1-pyrroline-5-carboxylate + NADPH + 2 H(+) [RHEA:14109]
  L-proline + NAD(+) = (S)-1-pyrroline-5-carboxylate + NADH + 2 H(+) [RHEA:14105]
